Fatty acid activation in Acidiphilium multivorum AIU301
Subsystem of EMBL GEMs Acidiphilium multivorum AIU301, a genome-scale metabolic model of Acidiphilium multivorum AIU301. It holds 3 reactions and 4 genes.
The model file names no subsystems; reactions are grouped by the subsystem or pathway that their identifiers have in BiGG, VMH, KEGG or MetaCyc, so a group may be only a fragment of its pathway.

reaction | equation | compartment | EC | gene rule | PMID
Fatty acid  CoA ligase  hexadecanoate | ATP + CoA + Hexadecanoate (n-C16:0) => AMP + Palmitoyl-CoA (n-C16:0CoA) + Diphosphate | cytosol | 6.2.1.3 | WP_007422484.1 or WP_013639278.1 or WP_013639855.1 or WP_013640777.1 | -
Fatty acid  CoA ligase  hexadecenoate | ATP + CoA + Hexadecenoate (n-C16:1) => AMP + Hexadecenoyl-CoA (n-C16:1CoA) + Diphosphate | cytosol | - | WP_013639278.1 or WP_013639855.1 or WP_013640777.1 | -
Fatty acid  CoA ligase  octadecenoate | ATP + CoA + Octadecenoate (n-C18:1) => AMP + Octadecenoyl-CoA (n-C18:1CoA) + Diphosphate | cytosol | - | WP_013639278.1 or WP_013639855.1 or WP_013640777.1 | -

Genes: WP_007422484.1, WP_013639278.1, WP_013639855.1, WP_013640777.1